Protein homeostasis > ubiquitin-proteasome system > ubiquitin-fold protein conjugation > Cullin-based ubiquitylation complexes > CUL3-BTB E3 ubiquitin ligase complexes > BTB/POZ substrate adaptor activities
Vaccinium macrocarpon, MapMan bin assignment (PLAZA 5.0)

Identifier: 19.2.2.8.2.2
Parent bin: Protein homeostasis > ubiquitin-proteasome system > ubiquitin-fold protein conjugation > Cullin-based ubiquitylation complexes > CUL3-BTB E3 ubiquitin ligase complexes
Child terms with annotated genes: Protein homeostasis > ubiquitin-proteasome system > ubiquitin-fold protein conjugation > Cullin-based ubiquitylation complexes > CUL3-BTB E3 ubiquitin ligase complexes > BTB/POZ substrate adaptor activities > substate adaptor (NPH3) (1); Protein homeostasis > ubiquitin-proteasome system > ubiquitin-fold protein conjugation > Cullin-based ubiquitylation complexes > CUL3-BTB E3 ubiquitin ligase complexes > BTB/POZ substrate adaptor activities > substrate adaptor (DOT3) (2); Protein homeostasis > ubiquitin-proteasome system > ubiquitin-fold protein conjugation > Cullin-based ubiquitylation complexes > CUL3-BTB E3 ubiquitin ligase complexes > BTB/POZ substrate adaptor activities > substrate adaptor (SETH6) (1); Protein homeostasis > ubiquitin-proteasome system > ubiquitin-fold protein conjugation > Cullin-based ubiquitylation complexes > CUL3-BTB E3 ubiquitin ligase complexes > BTB/POZ substrate adaptor activities > substate adaptor (LRB) (3); Protein homeostasis > ubiquitin-proteasome system > ubiquitin-fold protein conjugation > Cullin-based ubiquitylation complexes > CUL3-BTB E3 ubiquitin ligase complexes > BTB/POZ substrate adaptor activities > substate adaptor (FBL) (1); Protein homeostasis > ubiquitin-proteasome system > ubiquitin-fold protein conjugation > Cullin-based ubiquitylation complexes > CUL3-BTB E3 ubiquitin ligase complexes > BTB/POZ substrate adaptor activities > substate adaptor (BT) (4); Protein homeostasis > ubiquitin-proteasome system > ubiquitin-fold protein conjugation > Cullin-based ubiquitylation complexes > CUL3-BTB E3 ubiquitin ligase complexes > BTB/POZ substrate adaptor activities > substrate adaptor (BPM) (3); Protein homeostasis > ubiquitin-proteasome system > ubiquitin-fold protein conjugation > Cullin-based ubiquitylation complexes > CUL3-BTB E3 ubiquitin ligase complexes > BTB/POZ substrate adaptor activities > substrate adaptor (AHT) (3); Protein homeostasis > ubiquitin-proteasome system > ubiquitin-fold protein conjugation > Cullin-based ubiquitylation complexes > CUL3-BTB E3 ubiquitin ligase complexes > BTB/POZ substrate adaptor activities > substrate adaptor (NPY) (4)

Protein homeostasis > ubiquitin-proteasome system > ubiquitin-fold protein conjugation > Cullin-based ubiquitylation complexes > CUL3-BTB E3 ubiquitin ligase complexes > BTB/POZ substrate adaptor activities > substate adaptor (NPH3) (1):
vmacro01850

Protein homeostasis > ubiquitin-proteasome system > ubiquitin-fold protein conjugation > Cullin-based ubiquitylation complexes > CUL3-BTB E3 ubiquitin ligase complexes > BTB/POZ substrate adaptor activities > substrate adaptor (DOT3) (2):
vmacro14753 vmacro02758

Protein homeostasis > ubiquitin-proteasome system > ubiquitin-fold protein conjugation > Cullin-based ubiquitylation complexes > CUL3-BTB E3 ubiquitin ligase complexes > BTB/POZ substrate adaptor activities > substrate adaptor (SETH6) (1):
- vmacro02496

Protein homeostasis > ubiquitin-proteasome system > ubiquitin-fold protein conjugation > Cullin-based ubiquitylation complexes > CUL3-BTB E3 ubiquitin ligase complexes > BTB/POZ substrate adaptor activities > substate adaptor (LRB) (3):
- vmacro11464
- vmacro13207
- vmacro20870

Protein homeostasis > ubiquitin-proteasome system > ubiquitin-fold protein conjugation > Cullin-based ubiquitylation complexes > CUL3-BTB E3 ubiquitin ligase complexes > BTB/POZ substrate adaptor activities > substate adaptor (FBL) (1):
- vmacro08831

Protein homeostasis > ubiquitin-proteasome system > ubiquitin-fold protein conjugation > Cullin-based ubiquitylation complexes > CUL3-BTB E3 ubiquitin ligase complexes > BTB/POZ substrate adaptor activities > substate adaptor (BT) (4):
vmacro05401, vmacro15703, vmacro16693, vmacro19260

Protein homeostasis > ubiquitin-proteasome system > ubiquitin-fold protein conjugation > Cullin-based ubiquitylation complexes > CUL3-BTB E3 ubiquitin ligase complexes > BTB/POZ substrate adaptor activities > substrate adaptor (BPM) (3):
- vmacro02547
- vmacro10216
- vmacro14941

Protein homeostasis > ubiquitin-proteasome system > ubiquitin-fold protein conjugation > Cullin-based ubiquitylation complexes > CUL3-BTB E3 ubiquitin ligase complexes > BTB/POZ substrate adaptor activities > substrate adaptor (AHT) (3):
vmacro00872, vmacro06926, vmacro11626

Protein homeostasis > ubiquitin-proteasome system > ubiquitin-fold protein conjugation > Cullin-based ubiquitylation complexes > CUL3-BTB E3 ubiquitin ligase complexes > BTB/POZ substrate adaptor activities > substrate adaptor (NPY) (4):
- vmacro18032
- vmacro11240
- vmacro01969
- vmacro05126
